Organism: Zea mays B97
Source: MaizeGDB_E2P2_B97 E2P2 pathway table (computationally predicted pathway/genome database)

Reactions in order:
1. (S)-(+)-allantoin [out] + H+ [out] => (S)-(+)-allantoin [in] + H+ [in] (location: inner membrane (sensu Gram-negative Bacteria))
   no enzyme is linked to this step in the database
2. (S)-(+)-allantoin + H2O => H+ + allantoate (EC 3.5.2.5)
   enzyme: allantoinase, encoded by Zm00018ab141720, Zm00018ab455340
3. 2 H+ + allantoate + H2O => (S)-ureidoglycine + ammonium + CO2 (EC 3.5.3.9)
   enzyme: allantoate deiminase, encoded by Zm00018ab407950
4. (S)-ureidoglycine + H2O => (S)-ureidoglycolate + ammonium (EC 3.5.3.26)
   enzyme: (S)-ureidoglycine aminohydrolase, encoded by Zm00018ab337850

Genes (4): Zm00018ab141720, Zm00018ab455340, Zm00018ab407950, Zm00018ab337850

Pathway name: allantoin degradation to ureidoglycolate II (ammonia producing)

Identifier: PWY-5698
Pathway class: Allantoin Degradation
Part of: allantoin degradation to glyoxylate II
Evidence in the reference record: experimental

Summary (from the reference record of this pathway):
Many organisms that degrade (S)-(+)-allantoin do so with the concomitant production of ammonia. There are two steps in which ammonia can form during allantoin degradation, and the first of them is the conversion of allantoate to (S)-ureidoglycolate by the enzyme allantoate amidohydrolase, which occurs via the intermediate a (-)-ureidoglycine. Other organisms can perform this conversion in a single step with production of urea (see allantoin degradation to ureidoglycolate I (urea producing)).
